Unassigned in Lachnospiraceae nov ERR1203970
Subsystem of AGORA2 Lachnospiraceae nov ERR1203970, a genome-scale metabolic model of Lachnospiraceae nov ERR1203970, version 2.01. It holds 4 reactions and 4 genes.
Reactions are grouped by the subsystem they have in other AGORA2 strains.

reaction | equation | compartment | EC | gene rule | PMID
OAADC: Oxaloacetate Decarboxylase | H+ + Oxaloacetate -> CO2 + Pyruvate | cytoplasm | 1.1.1.38, 1.1.1.40, 4.1.1.-, 4.1.1.3 | ERR1203970.contigs.RAST.CDS.3458 or ERR1203970.contigs.RAST.CDS.3459 | -
r0339: ATP:(R)-Glycerate 3-Phosphotransferase Ec:2.7.1.31 | ATP + D-glycerate -> 3-Phospho-D-glycerate + ADP + H+ | cytoplasm | 2.7.1.31 | ERR1203970.contigs.RAST.CDS.3645 | -
r0422: Isocitrate:NADP+ Oxidoreductase (Decarboxylating) Ec:1.1.1.42 | Isocitrate + NADP+ <-> oxalatosuccinate(3-) + H+ + NADPH | cytoplasm | 1.1.1.42 | ERR1203970.contigs.RAST.CDS.2568 | -
r0082: Oxalosuccinate:NADP+ Oxidoreductase (Decarboxylating) Ec:1.1.1.42 | oxalatosuccinate(3-) + H+ -> 2-Oxoglutarate + CO2 | cytoplasm | 1.1.1.42 | ERR1203970.contigs.RAST.CDS.2568 | -

Genes: ERR1203970.contigs.RAST.CDS.3458, ERR1203970.contigs.RAST.CDS.3459, ERR1203970.contigs.RAST.CDS.2568, ERR1203970.contigs.RAST.CDS.3645